A KEGG organism pathway
Organism: Campylobacter armoricus (Prokaryotes > Bacteria > Campylobacterota > Campylobacter)
The steps and any description are KEGG's general ones. This genome's genes are matched to them by orthology.

Genes
- rplA (CARM_0429): large subunit ribosomal protein L1 [K02863]
- rplJ (CARM_0430): large subunit ribosomal protein L10 [K02864]
- rplK (CARM_0428): large subunit ribosomal protein L11 [K02867]
- rplM (CARM_0362): large subunit ribosomal protein L13 [K02871]
- rplN (CARM_0039): large subunit ribosomal protein L14 [K02874]
- rplO (CARM_0047): large subunit ribosomal protein L15 [K02876]
- rplP (CARM_0036): large subunit ribosomal protein L16 [K02878]
- rplQ (CARM_0066): large subunit ribosomal protein L17 [K02879]
- rplR (CARM_0045): large subunit ribosomal protein L18 [K02881]
- rplS (CARM_1016): large subunit ribosomal protein L19 [K02884]
- rplB (CARM_0032): large subunit ribosomal protein L2 [K02886]
- rplT (CARM_1583): large subunit ribosomal protein L20 [K02887]
- rplU (CARM_0150): large subunit ribosomal protein L21 [K02888]
- rplV (CARM_0034): large subunit ribosomal protein L22 [K02890]
- rplW (CARM_0031): large subunit ribosomal protein L23 [K02892]
- rplX (CARM_0040): large subunit ribosomal protein L24 [K02895]
- rplY (CARM_1392): large subunit ribosomal protein L25 [K02897]
- rpmA (CARM_0151): large subunit ribosomal protein L27 [K02899]
- rpmB (CARM_1044): large subunit ribosomal protein L28 [K02902]
- rpmC (CARM_0037): large subunit ribosomal protein L29 [K02904]
- rplC (CARM_0029): large subunit ribosomal protein L3 [K02906]
- rpmE (CARM_1453): large subunit ribosomal protein L31 [K02909]
- rpmF (CARM_1363): large subunit ribosomal protein L32 [K02911]
- rpmG (CARM_0424): large subunit ribosomal protein L33 [K02913]
- rpmH (CARM_0557): large subunit ribosomal protein L34 [K02914]
- rpmI (CARM_1584): large subunit ribosomal protein L35 [K02916]
- rpmJ (CARM_1650): large subunit ribosomal protein L36 [K02919]
- rplD (CARM_0030): large subunit ribosomal protein L4 [K02926]
- rplE (CARM_0041): large subunit ribosomal protein L5 [K02931]
- rplF (CARM_0044): large subunit ribosomal protein L6 [K02933]
- rplL (CARM_0431): large subunit ribosomal protein L7/L12 [K02935]
- rplI (CARM_0831): large subunit ribosomal protein L9 [K02939]
- rpsA (CARM_1217): small subunit ribosomal protein S1 [K02945]
- rpsJ (CARM_0028): small subunit ribosomal protein S10 [K02946]
- rpsK (CARM_0063): small subunit ribosomal protein S11 [K02948]
- rpsL (CARM_0435): small subunit ribosomal protein S12 [K02950]
- rpsM (CARM_0062): small subunit ribosomal protein S13 [K02952]
- rpsN (CARM_0042): small subunit ribosomal protein S14 [K02954]
- rpsO (CARM_0965): small subunit ribosomal protein S15 [K02956]
- rpsP (CARM_1020): small subunit ribosomal protein S16 [K02959]
- rpsQ (CARM_0038): small subunit ribosomal protein S17 [K02961]
- rpsR (CARM_0975): small subunit ribosomal protein S18 [K02963]
- rpsS (CARM_0033): small subunit ribosomal protein S19 [K02965]
- rpsB (CARM_1114): small subunit ribosomal protein S2 [K02967]
- rpsT (CARM_1602): small subunit ribosomal protein S20 [K02968]
- rpsU (CARM_1631): small subunit ribosomal protein S21 [K02970]
- rpsC (CARM_0035): small subunit ribosomal protein S3 [K02982]
- rpsD (CARM_0064): small subunit ribosomal protein S4 [K02986]
- rpsE (CARM_0046): small subunit ribosomal protein S5 [K02988]
- rpsF (CARM_0973): small subunit ribosomal protein S6 [K02990]
- rpsG (CARM_0436): small subunit ribosomal protein S7 [K02992]
- rpsH (CARM_0043): small subunit ribosomal protein S8 [K02994]
- rpsI (CARM_0363): small subunit ribosomal protein S9 [K02996]

This pathway is Ribosome - Campylobacter armoricus.
KEGG pathway carm03010
Class: Genetic Information Processing > Translation
